Organism: Oryza meridionalis
Source: OmeridionalisCyc enzyme list, placed on PMN pathways by enzyme name (computationally predicted pathway/genome database)

Reaction steps:
1. S-adenosyl-L-methionine + O-phosphoethanolamine => H+ + S-adenosyl-L-homocysteine + N-methylethanolamine phosphate (EC 2.1.1.103)
   enzyme: phosphoethanolamine N-methyltransferase, encoded by OMERI05G22040, OMERI06G25480, OMERI01G25290, OMERI01G32940, OMERI01G34160, OMERI05G12900
2. H+ + N-methylethanolamine phosphate + CTP => CDP-N-methylethanolamine + diphosphate (EC 2.7.7.57)
   no enzyme is linked to this step in the database
3. CDP-N-methylethanolamine + a 1,2-diacyl-sn-glycerol => a phosphatidyl-N-methylethanolamine + CMP + H+ (EC 2.7.8)
   no enzyme is linked to this step in the database
4. S-adenosyl-L-methionine + a phosphatidyl-N-methylethanolamine => a phosphatidyl-N-dimethylethanolamine + H+ + S-adenosyl-L-homocysteine (EC 2.1.1.71)
   enzyme: phosphatidyl-N-methylethanolamine N-methyltransferase, encoded by OMERI02G23450
5. S-adenosyl-L-methionine + a phosphatidyl-N-dimethylethanolamine => a phosphatidylcholine + S-adenosyl-L-homocysteine + H+ (EC 2.1.1.71)
   no enzyme is linked to this step in the database

Genes (7): OMERI05G22040, OMERI06G25480, OMERI01G25290, OMERI01G32940, OMERI01G34160, OMERI05G12900, OMERI02G23450

This is the pathway phosphatidylcholine biosynthesis III

Identifier: PWY4FS-3
Pathway class: Phosphatidylcholine Biosynthesis
Evidence in the reference record: experimental
References: PMID 16666464, 16666397, 7998981

Summary (from the reference record of this pathway):
Phosphatidylcholine is one of the major constituents of membrane phospholipids (see superpathway of phospholipid biosynthesis II (plants)). The phosphatidylcholine biosynthetic pathways vary among different organisms. There are at least four alternative routes have been reported in plants. Two additional routes were reported in animals[PMID 438165] and bacteria[PMID 10858449]. 1) The Kennedy pathway (phosphatidylcholine biosynthesis I) depends on choline kinase and on the availability of choline. 2) The second pathway (phosphatidylcholine biosynthesis II) depends on three consecutive N-methylation steps that are carried out on phospho-bases, phosphoethanolamine, phospho-N-methylethanolamine, and phospho-N-dimethylethanolamine. 3) The third pathway (depicted here) depends on an initial N-methylation with phospho-base phosphoethanolamine, and followed by two downstream N-methylations on phosphatidyl-bases, phosphatidyl-N-methylethanolamine and phosphatidyl-N-dimethylethanolamine. In plants, phosphatidyl-N-methylethanolamine is believed to be derived from CDP-methylethanolamine, whereas in animals, it is a direct methylation product from phosphatidylethanolamine[PMID 438165]. 4) The forth pathway (phosphatidylcholine biosynthesis IV) depends on two N-methylations with phospho-base phosphoethanolamine and phospho-N-methylethanolamine, followed by a downstream N-methylation on phosphatidyl-base phosphatidyl-N-dimethylethanolamine. Radio tracer experiments with crude cell extracts suggested such a pathway in soybean and carrot [PMID 16666464].
